Organism: Rattus norvegicus (translated from human by orthology)
Evidence: text mining, prediction, high-throughput screens or automatic expansion of pathway diagrams; not curated as such by hand

Text-mined or predicted regulation:
1. A0A0G2JSI8 regulates transcription of [this gene product] [HTRIdb, ReMap, DoRothEA confidence D; PMID 20610535]
2. Transcription factors without a cited paper, each regulates transcription of [this gene product]: A0A0G2JXN7, A0A8I5ZMT2, A0A8I5ZW83, A0A8I6AKC1, A0A8I6GBK7, A6HIJ2, A6HJ62, A6HRJ3, A6HTZ6, A6I0N3, A6IHA5, A6IUK8, A6JIQ4, A6JL60, A6JX14, A6K0R2, A6K4S7, A6K7B1, A6KC47, A6KIC0, Arid2, Arid3a, Ascl1, Atf3, Atf4, Atf7, B0BMU5, Batf, Bcl11a, Bhlhe40, Bmal1, Cdx2, Cebpb, Cebpd, Creb1, Crem, E2f6, Elf3, Eomes, Esrra, Ets1, Fli1, Fosl1, Fosl2, Foxm1, Foxp2, Gata4, Gata6, Hbp1, Hnf4g, Hsf1, Ikzf1, Irf1, Jun, Jund, Kdm5b, Klf1, Klf5, Klf6, Lyl1, Max, Mbd1, Mef2c, Meis1, Mxi1, Myc, Mynn, Myod1, Nfe2, Nfe2l2, Nfic, Nfya, Nr2f1, Nr2f6, Nr4a1, Pax5, Pgr, Prdm1, Prox1, Rbpj, Runx1, Rxra, Smad1, Smad3, Smad4, Snai2, Sox13, Sox9, Sp1, Tbp, Tcf12, Tcf3, Tcf7l2, Tead4, Terf1, Tgif2, Tp53, Tp63, Usf2, Yy1, Zbtb7a, Zc3h8, Zeb1, Zfp1007l1, Zfp263, Zfp273l-ps1, Zfp658, Zhx2, Znf143, Znf24, Znf750 [ReMap, DoRothEA confidence D]; A0A8I5ZMQ8, Egr1, Gata2, Gata3, Hnf4a, Mitf, Spi1, Tfap2c [PAZAR, ReMap, DoRothEA confidence B]; E2f4, Foxa1, Foxp1 [PAZAR, DoRothEA confidence D]; Ebf1, Q6MG87, Runx2, Runx3, Tfap2a [JASPAR, ReMap, DoRothEA confidence C]; Erg, Gata1, Grhl2, Nr2f2, Nr3c1, Rela [HOCOMOCO, ReMap, DoRothEA confidence C]; Esr1 [JASPAR, PAZAR, DoRothEA confidence C]; Etv4 [HOCOMOCO, JASPAR, ReMap, DoRothEA confidence C]; Fos [JASPAR, PAZAR, ReMap, DoRothEA confidence B]; Nfyb [ENCODE-proximal]; Stat5b [ARACNe-GTEx, ReMap, DoRothEA confidence C]; Tal1 [HOCOMOCO, PAZAR, ReMap, DoRothEA confidence B]

Target: Pacsin2
Identifier: A0A8I6A2Y6